L-glutamate biosynthesis II

Organism: Musa acuminata
Source: BananaCyc enzyme list, placed on PMN pathways by enzyme name (computationally predicted pathway/genome database)

Reactions in order:
1. NAD(P)H + 2-oxoglutarate + ammonium + H+ <=> NAD(P)+ + H2O + L-glutamate (EC 1.4.1.3; GLUTAMATE-DEHYDROGENASE-NADP+-RXN)
   enzyme: glutamate dehydrogenase, encoded by MA03_G16190, MA02_G12240, MA08_G05240, MA02_G14560, MA05_G02790

Genes (5): MA03_G16190, MA02_G12240, MA08_G05240, MA02_G14560, MA05_G02790

Identifier: GLUTAMATE-SYN2-PWY
Pathway class: L-glutamate Biosynthesis
Evidence in the reference record: computational

Summary (from the reference record of this pathway):
Summary from MetaCyc: Glutamate is biosynthesized in the mitochondrion from the tricarboxylic acid (TCA) cycle intermediate α-ketoglutarate. As shown in this pathway, glutamate dehydrogenase NAD(P)+ produces glutamate by reductive amination of α-ketoglutarate with ammonia. Glutamate is a precursor of proline, ornithine, arginine and glutamine. Other reactions of glutamate biosynthesis are also found. In bacteria, glutamate dehydrogenase and glutamate synthase are both involved in ammonia assimilation. Glutamate synthase (NADPH) (see pathway glutamate biosynthesis I) is widespread in bacteria and is utilized at low concentrations of ammonia. Glutamate dehydrogenase (NADP+) (see pathway glutamate biosynthesis III) does not appear to operate when ammonia is scarce. In fungi and plants, glutamate synthase (NADH) is also involved in ammonia assimilation (see pathway glutamate biosynthesis IV). Plants and cyanobacteria [PMID 10898944] can use a ferredoxin-dependent glutamate synthase (see pathway glutamate biosynthesis V).
